L-alanine degradation via transaminase pathway in Theobroma cacao

Class: Amino-acid degradation. Proteins placed by automatic annotation (unreviewed entries).

Sub-pathway: pyruvate from L-alanine
Step 1 of 1: alanine--glyoxylate transaminase (EC 2.6.1.44); glycine transaminase (EC 2.6.1.4). Genes: TCM_010479 (A0A061E6G2)
  glyoxylate + L-alanine = glycine + pyruvate [RHEA:24248]
  glycine + 2-oxoglutarate = glyoxylate + L-glutamate [RHEA:14089]

Not placed at a step:
Other members. Genes: TCM_029248 (A0A061GBY9)
